Organism: Zavarzinia compransoris. Proteins placed by automatic annotation (unreviewed entries).

Sub-pathway: AMP from IMP
Step 1 of 2: adenylosuccinate synthase (EC 6.3.4.4). Genes: purA (DKG75_11510, A0A317E6G3)
  IMP + L-aspartate + GTP = N(6)-(1,2-dicarboxyethyl)-AMP + GDP + phosphate + 2 H(+) [RHEA:15753]
Step 2 of 2: adenylosuccinate lyase (EC 4.3.2.2). Genes: DKG75_05115 (A0A317EBH4)
  N(6)-(1,2-dicarboxyethyl)-AMP = fumarate + AMP [RHEA:16853]
  (2S)-2-[5-amino-1-(5-phospho-beta-D-ribosyl)imidazole-4-carboxamido]succinate = 5-amino-1-(5-phospho-beta-D-ribosyl)imidazole-4-carboxamide + fumarate [RHEA:23920]

Pathway: AMP biosynthesis via de novo pathway (purine metabolism) in Zavarzinia compransoris.
